A KEGG organism pathway
Organism: Lagopus muta (rock ptarmigan) (Eukaryotes > Animals > Birds > Galliformes)
Projected from a reference pathway through KEGG orthologs, so not all of it need apply to this organism.

## Reactions
cis-4-Hydroxy-D-proline => 1-Pyrroline-4-hydroxy-2-carboxylate. cis-4-Hydroxy-D-proline + Oxygen <=> 1-Pyrroline-4-hydroxy-2-carboxylate + Hydrogen peroxide (R04221, EC 1.4.3.3). Catalysed by D-amino-acid oxidase: DAO (125701516).
D-Ornithine => 5-Amino-2-oxopentanoic acid. D-Ornithine + H2O + Oxygen <=> 5-Amino-2-oxopentanoic acid + Ammonia + Hydrogen peroxide (R02457, EC 1.4.3.3). Catalysed by D-amino-acid oxidase: DAO.
D-Arginine => 5-Guanidino-2-oxopentanoate. D-Arginine + H2O + Oxygen <=> 5-Guanidino-2-oxopentanoate + Ammonia + Hydrogen peroxide (R02923, EC 1.4.3.3). Catalysed by D-amino-acid oxidase: DAO.
D-Aspartate => Oxaloacetate. D-Aspartate + H2O + Oxygen <=> Oxaloacetate + Ammonia + Hydrogen peroxide (R00359, EC 1.4.3.1). Catalysed by D-aspartate oxidase: DDO (125689741).
D-Glutamine => D-Glutamate. D-Glutamine + H2O <=> D-Glutamate + Ammonia (R01579, EC 3.5.1.2). Catalysed by glutaminase: GLS (125697227).
D-Glutamate => 5-Oxo-D-proline. D-Glutamate <=> 5-Oxo-D-proline + H2O (R01583, EC 4.2.1.48). Catalysed by D-glutamate cyclase: DGLUCY (125695522).
L-Serine <=> D-Serine (R00589, EC 5.1.1.18). Catalysed by serine racemase: SRR (125703127).
D-Serine <=> Pyruvate. D-Serine <=> Pyruvate + Ammonia (R00221, EC 4.3.1.18). Catalysed by D-serine ammonia-lyase: 125695862.
D-Proline => 1-Pyrroline-2-carboxylate. D-Proline + Oxygen <=> 1-Pyrroline-2-carboxylate + Hydrogen peroxide (R02894, EC 1.4.3.3). Catalysed by D-amino-acid oxidase: DAO.

Name of this pathway: D-Amino acid metabolism - Lagopus muta (rock ptarmigan)
KEGG pathway lmut00470
Class: Metabolism > Metabolism of other amino acids
